Organism: Capsicum annuum
Source: MapMan bin assignment (PLAZA 5.0)

Genes assigned to this bin (6):
CAN.G134.5, CAN.G886.8, CAN.G343.4, CAN.G1178.1, CAN.G21.57, CAN.G255.19

MapMan bin: Protein biosynthesis > organelle machinery > plastidial ribosome > small ribosomal subunit proteome > component psRPS7
Identifier: 17.7.2.2.7
Parent bin: Protein biosynthesis > organelle machinery > plastidial ribosome > small ribosomal subunit proteome
